Organism: Mus musculus (translated from human by orthology)
Evidence: text mining, prediction, high-throughput screens or automatic expansion of pathway diagrams; not curated as such by hand

Text-mined or predicted regulation:
1. Sp1 induces transcription of [this gene product] [ExTRI; PMID 15485816, 22415074]
2. Foxn1 (Forkhead box protein N1) induces transcription of [this gene product] [ExTRI; PMID 21763263]
3. Klf5 (Krueppel-like factor 5) induces transcription of [this gene product] [ExTRI; PMID 12576331]
4. Nkx3-1 (Homeobox protein Nkx-3.1) induces transcription of [this gene product] [ExTRI; PMID 17639064]
5. Sp3 (Transcription factor Sp3) induces transcription of [this gene product] [ExTRI; PMID 10988288]
6. Thra (Thyroid hormone receptor alpha) induces transcription of [this gene product] [ExTRI; PMID 1339272]
7. Tp53 (Cellular tumor antigen p53) induces transcription of [this gene product] [ExTRI; PMID 23523610]
8. Usf1 (Upstream stimulatory factor 1) induces transcription of [this gene product] [ExTRI; PMID 21543418]
9. Transcription factors without a cited paper, each regulates transcription of [this gene product]: Egr1, Znf263 [PAZAR, DoRothEA confidence D]; Mbd2 [ReMap, DoRothEA confidence D]

Target: B3gnt9
Identifier: Q8VI16
Protein name: UDP-GlcNAc:betaGal beta-1,3-N-acetylglucosaminyltransferase 9